MapMan bin: Protein homeostasis > ubiquitin-proteasome system > N-degron pathways > Pro/N-degron pathway > GID ubiquitination complex > ubiquitin-conjugating component GID3
Species: Brassica napus
Database: MapMan bin assignment (PLAZA 5.0)
Identifier: 19.2.1.3.1.3
Parent bin: Protein homeostasis > ubiquitin-proteasome system > N-degron pathways > Pro/N-degron pathway > GID ubiquitination complex

Genes assigned to this bin (11):
A03p25450, A04p14480, A04p34230, A07p20740, C01p43250, C02p01540, C03p30360, C04p48380, C04p72050, C05p11130, C06p19690
